Polypeptide chain elongation in Faecalibacterium prausnitzii L2-6

Class: Protein biosynthesis. Proteins placed by automatic annotation (unreviewed entries).

Other members. Genes: efp (FP2_02350, D4K325)
